Organism: Comamonas antarctica. Proteins placed by automatic annotation (unreviewed entries).

Sub-pathway: UDP from UMP (UMPK route)
Step 1 of 1: UMP kinase (EC 2.7.4.22). Genes: pyrH (HUK68_13120, A0A6N1X390)
  UMP + ATP = UDP + ADP [RHEA:24400]

Sub-pathway: CTP from UDP
Step 2 of 2: CTP synthase (glutamine hydrolyzing) (EC 6.3.4.2). Genes: pyrG (HUK68_14015, A0A6N1X3A4)
  UTP + L-glutamine + ATP + H2O = CTP + L-glutamate + ADP + phosphate + 2 H(+) [RHEA:26426]
  UTP + NH4(+) + ATP = CTP + ADP + phosphate + 2 H(+) [RHEA:16597]
  L-glutamine + H2O = L-glutamate + NH4(+) [RHEA:15889]

Pathway: CTP biosynthesis via de novo pathway (pyrimidine metabolism) in Comamonas antarctica.
